AMP biosynthesis via salvage pathway in Planktothrix rubescens CCAP 1459/22

Class: Purine metabolism. Proteins placed by automatic annotation (unreviewed entries).

Sub-pathway: AMP from ADP
Step 1 of 1: adenylate kinase (EC 2.7.4.3). Genes: adk (PLAN_100224, A0A6J7ZFM1), adk (PLAN_41196, A0A6J7ZR09)
  AMP + ATP = 2 ADP [RHEA:12973]

Sub-pathway: AMP from adenine
Step 1 of 1: adenine phosphoribosyltransferase (EC 2.4.2.7). Genes: apt (PLAN_30607, A0A6J7ZLT9)
  AMP + diphosphate = 5-phospho-alpha-D-ribose 1-diphosphate + adenine [RHEA:16609]
